# Carbohydrate metabolism > starch metabolism > degradation > hydrolysis and phosphorolysis > starch-debranching activities > pullulanase (PU1)

Organism: Durio zibethinus
Source: MapMan bin assignment (PLAZA 5.0)

Genes assigned to this bin (1):
- Duzib114G0641

Identifier: 3.2.3.3.2.2
Parent bin: Carbohydrate metabolism > starch metabolism > degradation > hydrolysis and phosphorolysis > starch-debranching activities
